Pentose phosphate pathway in Bursaphelenchus okinawaensis

Class: Carbohydrate degradation. Proteins placed by automatic annotation (unreviewed entries).

Sub-pathway: D-ribose 5-phosphate from D-ribulose 5-phosphate (non-oxidative stage)
Step 1 of 1: ribose-5-phosphate isomerase (EC 5.3.1.6). Genes: BOKJ2_LOCUS1588 (A0A811JUF9)
  aldehydo-D-ribose 5-phosphate = D-ribulose 5-phosphate [RHEA:14657]

Sub-pathway: D-glyceraldehyde 3-phosphate and beta-D-fructose 6-phosphate from D-ribose 5-phosphate and D-xylulose 5-phosphate (non-oxidative stage)
Step 2 of 3: transaldolase (EC 2.2.1.2). Genes: BOKJ2_LOCUS12996 (A0A811LNC2)
  D-sedoheptulose 7-phosphate + D-glyceraldehyde 3-phosphate = D-erythrose 4-phosphate + beta-D-fructose 6-phosphate [RHEA:17053]

Sub-pathway: D-ribulose 5-phosphate from D-glucose 6-phosphate (oxidative stage)
Step 1 of 3: glucose-6-phosphate dehydrogenase (NADP(+)) (EC 1.1.1.49); glucose-6-phosphate dehydrogenase [NAD(P)(+)] (EC 1.1.1.363). Genes: BOKJ2_LOCUS8214 (A0A811KR67)
  D-glucose 6-phosphate + NADP(+) = 6-phospho-D-glucono-1,5-lactone + NADPH + H(+) [RHEA:15841]
Step 2 of 3: 6-phosphogluconolactonase (EC 3.1.1.31). Genes: BOKJ2_LOCUS13014 (A0A811LL30)
  6-phospho-D-glucono-1,5-lactone + H2O = 6-phospho-D-gluconate + H(+) [RHEA:12556]
Step 3 of 3: phosphogluconate dehydrogenase (NADP(+)-dependent, decarboxylating) (EC 1.1.1.44). Genes: BOKJ2_LOCUS1043 (A0A811JSY9)
  6-phospho-D-gluconate + NADP(+) = D-ribulose 5-phosphate + CO2 + NADPH [RHEA:10116]
